MapMan bin: Cell cycle organisation > mitosis and meiosis > meiotic recombination > meiotic crossover > FANCM-MHF DNA remodeling complex
Species: Eucalyptus grandis
Database: MapMan bin assignment (PLAZA 5.0)
Identifier: 13.3.5.5.4
Parent bin: Cell cycle organisation > mitosis and meiosis > meiotic recombination > meiotic crossover
Child terms with annotated genes: Cell cycle organisation > mitosis and meiosis > meiotic recombination > meiotic crossover > FANCM-MHF DNA remodeling complex > DNA translocase component FANCM (1); Cell cycle organisation > mitosis and meiosis > meiotic recombination > meiotic crossover > FANCM-MHF DNA remodeling complex > component MHF1 (1)

Cell cycle organisation > mitosis and meiosis > meiotic recombination > meiotic crossover > FANCM-MHF DNA remodeling complex > DNA translocase component FANCM (1):
- LOC104451930 (DEAD-box ATP-dependent RNA helicase FANCM)

Cell cycle organisation > mitosis and meiosis > meiotic recombination > meiotic crossover > FANCM-MHF DNA remodeling complex > component MHF1 (1):
LOC104425761
